A KEGG organism pathway
Organism: Aliarcobacter skirrowii (Prokaryotes > Bacteria > Campylobacterota > Aliarcobacter)
The steps and any description are KEGG's general ones. This genome's genes are matched to them by orthology.

[Reaction sequence 1]
(1) Acetyl-CoA <=> Acetyl phosphate. Acetyl-CoA + Orthophosphate <=> CoA + Acetyl phosphate (R00230, EC 2.3.1.8). Catalysed by phosphate acetyltransferase: pta (EI285_07870).
(2) Acetyl phosphate <=> Acetate. ATP + Acetate <=> ADP + Acetyl phosphate (R00315, EC 2.7.2.1). Catalysed by acetate kinase: EI285_07865.

The pathway described above: Taurine and hypotaurine metabolism - Aliarcobacter skirrowii
KEGG pathway ask00430
Class: Metabolism > Metabolism of other amino acids

[Modules complete in this genome]
- Phosphate acetyltransferase-acetate kinase pathway, acetyl-CoA => acetate (M00579)
